# Oxidative phosphorylation - Treponema paraluiscuniculi Cuniculi A
KEGG pathway tpl00190
Organism: Treponema paraluiscuniculi Cuniculi A (Prokaryotes > Bacteria > Spirochaetota > Treponema)
Projected from a reference pathway through KEGG orthologs, so not all of it need apply to this organism.
Class: Metabolism > Energy metabolism

## Genes
ntpA1 (TPCCA_0426): two-sector ATPase, V(1) subunit A [K02117; EC 7.1.2.2, 7.2.2.1]
ntpA2 (TPCCA_0529): two-sector ATPase, V(1) subunit A [K02117; EC 7.1.2.2, 7.2.2.1]
ntpB1 (TPCCA_0427): two-sector ATPase, V(1) subunit B [K02118]
ntpB2 (TPCCA_0528): two-sector ATPase, V(1) subunit B [K02118]
ntpD1 (TPCCA_0428): two-sector ATPase, V(1) subunit D [K02120]
ntpD2 (TPCCA_0527): two-sector ATPase, V(1) subunit D [K02120]
ntpE (TPCCA_0424): two-sector ATPase, V(1) subunit E [K02121]
TPCCA_0530: hypothetical protein [K02121]
ntpI1 (TPCCA_0429): two-sector ATPase, V(1) subunit I [K02123]
ntpI2 (TPCCA_0533): two-sector ATPase, V(1) subunit I [K02123]
ntpK (TPCCA_0430): two-sector ATPase, V(1) subunit K [K02124]
TPCCA_0531a: hypothetical protein [K02124]
